L-proline biosynthesis in Thermodesulfobacterium commune DSM 2178

Class: Amino-acid biosynthesis. Proteins placed by automatic annotation (unreviewed entries).

Sub-pathway: L-glutamate 5-semialdehyde from L-glutamate
Step 1 of 2: glutamate 5-kinase (EC 2.7.2.11). Genes: proB (HL41_06475, A0A075WVA4)
  L-glutamate + ATP = L-glutamyl 5-phosphate + ADP [RHEA:14877]
Step 2 of 2: glutamate-5-semialdehyde dehydrogenase (EC 1.2.1.41). Genes: proA (HL41_06510, A0A075WVA9)
  L-glutamate 5-semialdehyde + phosphate + NADP(+) = L-glutamyl 5-phosphate + NADPH + H(+) [RHEA:19541]

Sub-pathway: L-proline from L-glutamate 5-semialdehyde
Step 1 of 1: pyrroline-5-carboxylate reductase (EC 1.5.1.2). Genes: proC (HL41_09180, A0A075WU61)
  L-proline + NAD(+) = (S)-1-pyrroline-5-carboxylate + NADH + 2 H(+) [RHEA:14105]
  L-proline + NADP(+) = (S)-1-pyrroline-5-carboxylate + NADPH + 2 H(+) [RHEA:14109]
